# Dioxin degradation - Pseudomonas simiae PCL1751
KEGG pathway pfw00621
Organism: Pseudomonas simiae PCL1751 (Prokaryotes > Bacteria > other Gammaproteobacteria > Pseudomonas)
Derived from the reference map by orthology, which does not show that the pathway is active here.
Class: Metabolism > Xenobiotics biodegradation and metabolism

Dioxins and dioxin-like compounds, including PCDDs, PCDFs and PCBs, are persistent organic pollutants (POPs) that are resistant to environmental degradation. However, POPs can be degraded by certain microorganisms with acquisition of a novel set of enzymes, such as biphenyl degradation by Paraburkholderia xenovorans LB400 involving four novel enzymes encoded in operon-like structures. DDT, another POP, and carbazol are also known to be degraded in similar pathways.

## Reactions
* 2-Hydroxymuconate <=> gamma-Oxalocrotonate (R03966, EC 5.3.2.6). Catalysed by 4-oxalocrotonate tautomerase: PF1751_v1c02640.
